Organism: Eucalyptus grandis
Source: MapMan bin assignment (PLAZA 5.0)

Genes assigned to this bin (4):
LOC104426033, Eucgr.B00630, LOC104419440, Eucgr.B01380

MapMan bin: Carbohydrate metabolism > nucleotide sugar biosynthesis > UDP-L-arabinose biosynthesis > UDP-L-arabinose mutase
Identifier: 3.13.7.3
Parent bin: Carbohydrate metabolism > nucleotide sugar biosynthesis > UDP-L-arabinose biosynthesis
